Glycolysis in Schistosoma margrebowiei

Class: Carbohydrate degradation. Proteins placed by automatic annotation (unreviewed entries).

Sub-pathway: D-glyceraldehyde 3-phosphate and glycerone phosphate from D-glucose
Step 1 of 4: hexokinase (EC 2.7.1.1); glucokinase (EC 2.7.1.2). Genes: SMRZ_LOCUS2051 (A0A183LE26)
  D-glucose + ATP = D-glucose 6-phosphate + ADP + H(+) [RHEA:17825]
  a D-hexose + ATP = a D-hexose 6-phosphate + ADP + H(+) [RHEA:22740]
  D-fructose + ATP = D-fructose 6-phosphate + ADP + H(+) [RHEA:16125]
Step 2 of 4: glucose-6-phosphate isomerase (EC 5.3.1.9). Genes: pgi (SMRZ_LOCUS14665, A0A183MF40)
  alpha-D-glucose 6-phosphate = beta-D-fructose 6-phosphate [RHEA:11816]
Step 3 of 4: 6-phosphofructokinase (EC 2.7.1.11). Genes: SMRZ_LOCUS17258 (A0A183MMI3), SMRZ_LOCUS4768 (A0A3P7WQ80)
  beta-D-fructose 6-phosphate + ATP = beta-D-fructose 1,6-bisphosphate + ADP + H(+) [RHEA:16109]
Step 4 of 4: fructose-bisphosphate aldolase (EC 4.1.2.13). Genes: SMRZ_LOCUS2388 (A0A183LF13)
  beta-D-fructose 1,6-bisphosphate = D-glyceraldehyde 3-phosphate + dihydroxyacetone phosphate [RHEA:14729]

Sub-pathway: D-glyceraldehyde 3-phosphate from glycerone phosphate
Step 1 of 1: triose-phosphate isomerase (EC 5.3.1.1). Genes: SMRZ_LOCUS16066 (A0A183MJ41)
  D-glyceraldehyde 3-phosphate = dihydroxyacetone phosphate [RHEA:18585]

Sub-pathway: pyruvate from D-glyceraldehyde 3-phosphate
Step 1 of 5: glyceraldehyde-3-phosphate dehydrogenase (phosphorylating) (EC 1.2.1.12); glyceraldehyde-3-phosphate dehydrogenase (NAD(P)(+)) (phosphorylating) (EC 1.2.1.59). Genes: SMRZ_LOCUS15467 (A0A183MHE2)
  D-glyceraldehyde 3-phosphate + phosphate + NAD(+) = (2R)-3-phospho-glyceroyl phosphate + NADH + H(+) [RHEA:10300]
Step 2 of 5: phosphoglycerate kinase (EC 2.7.2.3). Genes: SMRZ_LOCUS2854 (A0A183LGC9)
  (2R)-3-phosphoglycerate + ATP = (2R)-3-phospho-glyceroyl phosphate + ADP [RHEA:14801]
Step 5 of 5: pyruvate kinase (EC 2.7.1.40). Genes: SMRZ_LOCUS8615 (A0A183LXU0)
  pyruvate + ATP = phosphoenolpyruvate + ADP + H(+) [RHEA:18157]

Not placed at a step:
Other members. Genes: SMRZ_LOCUS759 (A0A183LAD4), SMRZ_LOCUS15163 (A0A183MGI8), SMRZ_LOCUS17794 (A0A183MP19)
